Organism: Triticum dicoccoides
Source: MapMan bin assignment (PLAZA 5.0)

Component SRP19 (2):
- LOC119340019 (signal recognition particle 19 kDa protein-like)
- TRIDC7AG047310

Component SRP72 (2):
TRIDC3AG057360, TRIDC3BG064370

Component SRP9 (2):
TRIDC7AG025800 TRIDC7BG016350

Component SRP14 (5):
- TRIDC2AG066310
- TRIDC3AG066510
- TRIDC2AG020160
- TRIDC2BG071460
- TRIDC3AG022820

Component SRP54 (3):
LOC119323364, TRIDC3AG045380, TRIDC3BG051490

Component SRP68 (2):
LOC119308244, TRIDC5AG021980

MapMan bin: Protein translocation > endoplasmic reticulum > co-translational insertion system > SRP (signal recognition particle) complex
Identifier: 23.3.1.1
Parent bin: Protein translocation > endoplasmic reticulum > co-translational insertion system
Child terms with annotated genes: Protein translocation > endoplasmic reticulum > co-translational insertion system > SRP (signal recognition particle) complex > component SRP19 (2); Protein translocation > endoplasmic reticulum > co-translational insertion system > SRP (signal recognition particle) complex > component SRP72 (2); Protein translocation > endoplasmic reticulum > co-translational insertion system > SRP (signal recognition particle) complex > component SRP9 (2); Protein translocation > endoplasmic reticulum > co-translational insertion system > SRP (signal recognition particle) complex > component SRP14 (5); Protein translocation > endoplasmic reticulum > co-translational insertion system > SRP (signal recognition particle) complex > component SRP54 (3); Protein translocation > endoplasmic reticulum > co-translational insertion system > SRP (signal recognition particle) complex > component SRP68 (2)
